L-histidine biosynthesis in Rhizopus delemar RA 99-880

Class: Amino-acid biosynthesis. Proteins placed by automatic annotation (unreviewed entries).

Sub-pathway: L-histidine from 5-phospho-alpha-D-ribose 1-diphosphate
Step 1 of 9: ATP phosphoribosyltransferase (EC 2.4.2.17). Genes: RO3G_03435 (I1BRA0)
  1-(5-phospho-beta-D-ribosyl)-ATP + diphosphate = 5-phospho-alpha-D-ribose 1-diphosphate + ATP [RHEA:18473]
Step 3 of 9: phosphoribosyl-AMP cyclohydrolase (EC 3.5.4.19); phosphoribosyl-ATP diphosphatase (EC 3.6.1.31); histidinol dehydrogenase (EC 1.1.1.23). Genes: RO3G_04142 (I1BTA7)
  1-(5-phospho-beta-D-ribosyl)-5'-AMP + H2O = 1-(5-phospho-beta-D-ribosyl)-5-[(5-phospho-beta-D-ribosylamino)methylideneamino]imidazole-4-carboxamide [RHEA:20049]
  1-(5-phospho-beta-D-ribosyl)-ATP + H2O = 1-(5-phospho-beta-D-ribosyl)-5'-AMP + diphosphate + H(+) [RHEA:22828]
  L-histidinol + 2 NAD(+) + H2O = L-histidine + 2 NADH + 3 H(+) [RHEA:20641]
Step 5 of 9: imidazole glycerol-phosphate synthase (EC 4.3.2.10); glutaminase (EC 3.5.1.2). Genes: RO3G_10293 (I1CAV3)
  5-[(5-phospho-1-deoxy-D-ribulos-1-ylimino)methylamino]-1-(5-phospho-beta-D-ribosyl)imidazole-4-carboxamide + L-glutamine = D-erythro-1-(imidazol-4-yl)glycerol 3-phosphate + 5-amino-1-(5-phospho-beta-D-ribosyl)imidazole-4-carboxamide + L-glutamate + H(+) [RHEA:24793]
  L-glutamine + H2O = L-glutamate + NH4(+) [RHEA:15889]
Step 6 of 9: imidazoleglycerol-phosphate dehydratase (EC 4.2.1.19). Genes: RO3G_01400 (I1BKG6)
  D-erythro-1-(imidazol-4-yl)glycerol 3-phosphate = 3-(imidazol-4-yl)-2-oxopropyl phosphate + H2O [RHEA:11040]
Step 8 of 9: histidinol-phosphatase (EC 3.1.3.15). Genes: RO3G_15381 (I1CQE0)
  L-histidinol phosphate + H2O = L-histidinol + phosphate [RHEA:14465]
